Carbohydrates and related molecules in Enterovibrio pacificus CAIM 1920
Subsystem of EMBL GEMs Enterovibrio pacificus CAIM 1920, a genome-scale metabolic model of Enterovibrio pacificus CAIM 1920. It holds 5 reactions and 3 genes.
The model file names no subsystems; reactions are grouped by the subsystem or pathway that their identifiers have in BiGG, VMH, KEGG or MetaCyc, so a group may be only a fragment of its pathway.

1. Aldehyde dehydrogenase  propanal  NAD
   H2O + NAD+ + Propanal => 2 H+ + NADH + Propionate (n-C3:0)  (cytosol)
   Genes: WP_068905463.1

2. Glyoxalate carboligase, EC 4.1.1.47
   2 Glyoxylate + H+ => CO2 + 2 Hydroxy 3 oxopropanoate  (cytosol)

3. 2 hydroxy 3 oxopropionate reductase  NAD, EC 1.1.1, 1.1.1.60
   (R)-Glycerate + NAD+ <=> H+ + NADH + 2 Hydroxy 3 oxopropanoate  (cytosol)
   Genes: WP_068901518.1

4. Inositol catabolic reactions  lumped
   ATP + 2-Inosose => ADP + Dihydroxyacetone phosphate + 2 H+ + Malonate semialdehyde  (cytosol)

5. Methyl cis aconitase
   2-Methylcitrate <=> Methylisocitrate  (cytosol)
   Genes: WP_068904939.1